Tricarboxylic acid cycle in Campylobacter mucosalis CCUG 21559

Class: Carbohydrate metabolism. Proteins placed by automatic annotation (unreviewed entries).

Sub-pathway: oxaloacetate from (S)-malate (quinone route)
Step 1 of 1: malate dehydrogenase (quinone) (EC 1.1.5.4). Genes: mqo (CMUC_0041, A0A6G5QE75)
  (S)-malate + a quinone = a quinol + oxaloacetate [RHEA:46012]

Sub-pathway: isocitrate from oxaloacetate
Step 1 of 2: citrate synthase (unknown stereospecificity) (EC 2.3.3.16); citrate (Si)-synthase (EC 2.3.3.1). Genes: gltA (CMUC_0182, A0A6G5QEB9)
  oxaloacetate + acetyl-CoA + H2O = citrate + CoA + H(+) [RHEA:16845]
Step 2 of 2: aconitate hydratase (EC 4.2.1.3); 2-methylisocitrate dehydratase (EC 4.2.1.99). Genes: acnB (CMUC_1480, A0A6G5QHV5)
  citrate = D-threo-isocitrate [RHEA:10336]
  (2S,3R)-3-hydroxybutane-1,2,3-tricarboxylate = 2-methyl-cis-aconitate + H2O [RHEA:17941]
